A KEGG organism pathway
Organism: Companilactobacillus zhachilii (Prokaryotes > Bacteria > Bacilli > Companilactobacillus)
Projected from a reference pathway through KEGG orthologs, so not all of it need apply to this organism.

Interactions and regulation (reference wiring, genes placed by orthology):
D1B17_11750 [penP] inhibits beta-Lactam antibiotics.
beta-Lactam antibiotics inhibits D1B17_06035 [mrcA], D1B17_03270 [pbp1b], D1B17_08100 [pbp2A] and D1B17_02565 [abcA].
beta-Lactam antibiotics indirectly activates D1B17_12430 [oppA] group (D1B17_12430 [oppA], D1B17_12435 [oppB], D1B17_12440 [oppC], D1B17_12445 [oppD], D1B17_12450 [oppF]).

Genes:
D1B17_12430: peptide ABC transporter substrate-binding protein [K15580]
D1B17_12435: ABC transporter permease [K15581]
D1B17_12440: ABC transporter permease [K15582]
D1B17_12445: ABC transporter ATP-binding protein [K15583]
D1B17_12450: ABC transporter ATP-binding protein [K10823]
D1B17_11750: serine hydrolase [K17836; EC 3.5.2.6]
D1B17_02565: ABC transporter ATP-binding protein [K18104; EC 7.6.2.2]
D1B17_06035: penicillin-binding protein [K05366; EC 2.4.99.28, 3.4.16.4]
D1B17_03270: penicillin-binding protein [K03693]
D1B17_08100: PBP1A family penicillin-binding protein [K12555; EC 2.4.99.28, 3.4.16.4]

This pathway is beta-Lactam resistance - Companilactobacillus zhachilii.
KEGG pathway lzh01501
Class: Human Diseases > Drug resistance: antimicrobial
